Endocytosis - Bos taurus (cow)
KEGG pathway bta04144
Organism: Bos taurus (cow) (Eukaryotes > Animals > Mammals > Artiodactyla)
Derived from the reference map by orthology, which does not show that the pathway is active here.
Class: Cellular Processes > Transport and catabolism

Endocytosis is a mechanism for cells to remove ligands, nutrients, and plasma membrane (PM) proteins, and lipids from the cell surface, bringing them into the cell interior. Transmembrane proteins entering through clathrin-dependent endocytosis (CDE) have sequences in their cytoplasmic domains that bind to the APs (adaptor-related protein complexes) and enable their rapid removal from the PM. In addition to APs and clathrin, there are numerous accessory proteins including dynamin. Depending on the various proteins that enter the endosome membrane, these cargoes are sorted to distinct destinations. Some cargoes, such as nutrient receptors, are recycled back to the PM. Ubiquitylated membrane proteins, such as activated growth-factor receptors, are sorted into intraluminal vesicles and eventually end up in the lysosome lumen via multivesicular endosomes (MVEs). There are distinct mechanisms of clathrin-independent endocytosis (CIE) depending upon the cargo and the cell type.

Interactions and regulation (reference wiring, genes placed by orthology)
- Key: -> activation, -| inhibition, => induced expression, =| repressed expression, --- binding, -+- dissociation, ..> indirect effect, -/- lost interaction, ... state change.
- TGFBR1/TGFBR2 phosphorylates SMAD2/SMAD3
- the complex of SH3KBP1 + SH3GL2 group (SH3GL2, SH3GL1, SH3GL3, SH3GLB1, SH3GLB2) + CBLB/CBL/CBLC --- EGFR group (EGFR, PDGFRA, FGFR2, FGFR3, FGFR4, IGF1R)
- the complex of EPN2/EPN1/EPN3 + EPS15L1/EPS15 --- EGFR group
- the complex of CLTA/CLTB/CLTC + AP2A2 group (AP2A2, AP2A1, AP2B1, AP2M1, AP2S1, 785503 [AP2M1]) --- EHD2
- CBLB group (CBLB, CBL, CBLC, NEDD4, NEDD4L, MDM2, TRAF6, RNF41, ITCH, SMURF1, SMURF2, WWP1, 782032 [TRAF6], 100299705 [ITCH]) ubiquitinates EGFR group
- the complex of LDLRAP1 + DAB2 --- LDLR
- The complex of GRK1 group (GRK1, GRK7, GRK3, GRK2, GRK5, GRK4, GRK6) + ARRB1/ARRB2 phosphorylates CCR5 group (CCR5, CXCR1, CXCR2, CXCR4)
- RHOA --- IL2RA group (IL2RA, IL2RB, IL2RG, 510185 [IL2RB])
- SRC phosphorylates CAV1/CAV2/CAV3
- EHD3 --- RBSN
- RBSN --- RAB4A; EHD1
- RAB4A --- RUFY1/RUFY2
- EHD1 --- RAB11FIP1/RAB11FIP5/RAB11FIP2
- RAB11FIP1/RAB11FIP5/RAB11FIP2 --- RAB11A/RAB11B
- VPS45 --- RBSN
- CHMP5 --- VPS4B/VPS4A
- VPS4B/VPS4A --- VTA1
- CHMP7 --- CHMP4A/CHMP4B/CHMP4C
- CHMP4A/CHMP4B/CHMP4C --- PDCD6IP
- CHMP1B/CHMP1A --- the complex of VPS4B/VPS4A + VTA1; CHMP2A/CHMP2B
- HGS --- STAM/STAM2
- MVB12A/MVB12B --- PDCD6IP

Genes
- PIP5K1A (100125224): phosphatidylinositol 4-phosphate 5-kinase type-1 alpha [K00889; EC 2.7.1.68]
- RAB8A (100125881): ras-related protein Rab-8A [K07901]
- PML (100138545): protein PML [K10054; EC 2.3.2.-]
- CYTH1 (100141038): cytohesin-1 isoform X1 [K18441]
- ARF6 (100294979): ADP-ribosylation factor 6 [K07941]
- HRAS (100298939): GTPase HRas isoform 1 [K02833]
- 100299705: LOW QUALITY PROTEIN: E3 ubiquitin-protein ligase Itchy homolog [K05632; EC 2.3.2.26]
- 100847184: GTPase HRas-like [K02833]
- RAB11FIP4 (100848380): rab11 family-interacting protein 4 isoform X2 [K12485]
- IL2RB (104968644): interleukin-2 receptor subunit beta [K05069]
- ARAP3 (112447442): arf-GAP with Rho-GAP domain, ANK repeat and PH domain-containing protein 3 isoform X1 [K12490]
- ARFGEF1 (281022): brefeldin A-inhibited guanine nucleotide-exchange protein 1 [K18442]
- CAV1 (281040): caveolin-1 [K06278]
- CLTA (281078): clathrin light chain A [K04644]
- CLTC (281080): clathrin heavy chain 1 [K04646]
- LDLR (281276): low-density lipoprotein receptor precursor [K12473]
- GRK1 (281457): rhodopsin kinase GRK1 [K00909; EC 2.7.11.14]
- WASL (281577): actin nucleation-promoting factor WASL [K23612]
- ACTR3 (281597): actin-related protein 3 [K18584]
- ARRB1 (281637): beta-arrestin-1 [K04439]
- ARRB2 (281638): beta-arrestin-2 [K04439]
- CLTB (281698): clathrin light chain B [K04645]
- CXCR4 (281736): C-X-C chemokine receptor type 4 [K04189]
- FGFR3 (281769): fibroblast growth factor receptor 3 precursor [K05094; EC 2.7.10.1]
- GRK5 (281801): G protein-coupled receptor kinase 5 [K08291; EC 2.7.11.16]
- GRK7 (281802): rhodopsin kinase GRK7 [K00909; EC 2.7.11.14]
- HSPA8 (281831): heat shock cognate 71 kDa protein [K03283]
- IGF1R (281848): insulin-like growth factor 1 receptor precursor [K05087; EC 2.7.10.1]
- IGF2R (281849): cation-independent mannose-6-phosphate receptor precursor [K06564]
- IL2RA (281861): interleukin-2 receptor subunit alpha precursor [K05068]
- IL2RG (281862): cytokine receptor common subunit gamma precursor [K05070]
- CXCR1 (281863): C-X-C chemokine receptor type 2 [K04175]
- GRK3 (282136): beta-adrenergic receptor kinase 2 [K00910; EC 2.7.11.15]
- AP2B1 (282183): AP-2 complex subunit beta [K11825]
- HSPA1A (282254): heat shock 70 kDa protein 1B [K03283]
- PDGFRA (282301): platelet-derived growth factor receptor alpha precursor [K04363; EC 2.7.10.1]
- TGFBR1 (282382): TGF-beta receptor type-1 precursor [K04674; EC 2.7.11.30]
- ARF2 (282601): ADP-ribosylation factor 2 [K07937]
- GRK2 (282682): beta-adrenergic receptor kinase 1 [K00910; EC 2.7.11.15]
- PRKCZ (286877): protein kinase C zeta type [K18952; EC 2.7.11.13]
- DNAJC6 (317659): putative tyrosine-protein phosphatase auxilin [K09526]
- FGFR4 (317696): fibroblast growth factor receptor 4 precursor [K05095; EC 2.7.10.1]
- ARPC1B (326600): actin-related protein 2/3 complex subunit 1B [K05757]
- ASAP1 (327705): arf-GAP with SH3 domain, ANK repeat and PH domain-containing protein 1 [K12488]
- RHOA (338049): transforming protein RhoA [K04513]
- CAPZB (338052): F-actin-capping protein subunit beta [K10365]
- ARF1 (338058): ADP-ribosylation factor 1 [K07937]
- SPG21 (404069): maspardin [K19367]
- FGFR2 (404193): fibroblast growth factor receptor 2 [K05093; EC 2.7.10.1]
- JSP.1 (407173): MHC Class I JSP.1 precursor [K06751]
- EGFR (407217): epidermal growth factor receptor [K04361; EC 2.7.10.1]
- CAV2 (493642): caveolin-2 [K12958]
- CAPZA2 (493728): F-actin-capping protein subunit alpha-2 [K10364]
- CCR5 (497017): C-C chemokine receptor type 5 [K04180]
- TFRC (504698): transferrin receptor protein 1 [K06503]
- SH3GLB2 (504750): endophilin-B2 [K21269]
- RABEP1 (504785): rab GTPase-binding effector protein 1 [K12480]
- AGAP2 (504833): arf-GAP with GTPase, ANK repeat and PH domain-containing protein 2 [K17848]
- EHD4 (505206): EH domain-containing protein 4 [K12477]
- EPN2 (505336): epsin-2 [K12471]
- ARFGAP2 (505438): ADP-ribosylation factor GTPase-activating protein 2 [K12493]
- SNF8 (505628): vacuolar-sorting protein SNF8 [K12188]
- ACAP2 (506187): arf-GAP with coiled-coil, ANK repeat and PH domain-containing protein 2 [K12489]
- DNM3 (506315): dynamin-3 [K01528; EC 3.6.5.5]
- EPS15L1 (506374): epidermal growth factor receptor substrate 15-like 1 [K12472]
- VTA1 (506430): vacuolar protein sorting-associated protein VTA1 homolog [K12199]
- ARFGAP1 (506471): ADP-ribosylation factor GTPase-activating protein 1 [K12492]
- ARPC3 (506596): actin-related protein 2/3 complex subunit 3 [K05756]
- MVB12A (507199): multivesicular body subunit 12A [K12186]
- CHMP4C (507572): charged multivesicular body protein 4c [K24782]
- TSG101 (507659): tumor susceptibility gene 101 protein [K12183]
- FOLR2 (507672): folate receptor beta precursor [K13649]
- CHMP3 (507722): charged multivesicular body protein 3 [K12193]
- NEDD4 (507781): E3 ubiquitin-protein ligase NEDD4 isoform X2 [K10591; EC 2.3.2.26]
- 507917: BOLA class I histocompatibility antigen, alpha chain BL3-6 isoform X1 [K06751]
- WASHC5 (508040): WASH complex subunit 5 isoform X1 [K18464]
- EPN1 (508199): epsin-1 [K12471]
- ARPC1A (508402): actin-related protein 2/3 complex subunit 1A [K05757]
- ITCH (508431): E3 ubiquitin-protein ligase Itchy homolog [K05632; EC 2.3.2.26]
- ACAP1 (508582): arf-GAP with coiled-coil, ANK repeat and PH domain-containing protein 1 [K12489]
- DNM1 (508794): dynamin-1 [K01528; EC 3.6.5.5]
- PIP5K1C (508819): phosphatidylinositol 4-phosphate 5-kinase type-1 gamma [K00889; EC 2.7.1.68]
- IST1 (508900): IST1 homolog [K19476]
- DAB2 (509221): disabled homolog 2 [K12475]
- SNX2 (509769): sorting nexin-2 [K17917]
- RAB7A (509970): ras-related protein Rab-7a [K07897; EC 3.6.5.2]
- NEDD4L (510003): E3 ubiquitin-protein ligase NEDD4-like isoform X7 [K13305; EC 2.3.2.26]
- EHD3 (510183): EH domain-containing protein 3 [K12476]
- 510185: interleukin-2 receptor subunit beta isoform X2 [K05069]
- BOLA-NC1 (510417): non-classical MHC class I antigen precursor [K06751]
- SH3KBP1 (510489): SH3 domain-containing kinase-binding protein 1 [K12470]
- VPS26A (510574): vacuolar protein sorting-associated protein 26A [K18466]
- CHMP6 (510596): charged multivesicular body protein 6 [K12195]
- ARF3 (510994): ADP-ribosylation factor 3 [K07938]
- LDLRAP1 (511199): low density lipoprotein receptor adapter protein 1 [K12474]
- VPS36 (511223): vacuolar protein-sorting-associated protein 36 [K12190]
- KIF5A (511273): kinesin heavy chain isoform 5A [K10396; EC 5.6.1.3]
- RBSN (511484): rabenosyn-5 [K12481]
- HGS (511582): hepatocyte growth factor-regulated tyrosine kinase substrate [K12182]
- RAB11FIP3 (511647): rab11 family-interacting protein 3 [K12485]
- DNM2 (511691): dynamin-2 [K01528, K23484; EC 3.6.5.5, 3.6.5.5]
- ARAP1 (511889): arf-GAP with Rho-GAP domain, ANK repeat and PH domain-containing protein 1 isoform X1 [K18439]
- EHD1 (511908): EH domain-containing protein 1 [K12483]
- ARF5 (511918): ADP-ribosylation factor 5 [K07940]
- ARAP2 (512010): arf-GAP with Rho-GAP domain, ANK repeat and PH domain-containing protein 2 isoform X1 [K18440]
- SNX1 (512029): sorting nexin-1 [K17917]
- CHMP1B (512033): charged multivesicular body protein 1b [K12197]
- SH3GL2 (512450): endophilin-A1 [K11247]
- GRK4 (512489): G protein-coupled receptor kinase 4 isoform X3 [K08291; EC 2.7.11.16]
- 512672: major histocompatibility complex, class I precursor [K06751]
- SH3GL1 (512719): endophilin-A2 [K11247]
- STAM (512734): signal transducing adapter molecule 1 [K04705]
- WASHC2C (513740): WASH complex subunit FAM21 [K18462]
- WWP1 (513789): NEDD4-like E3 ubiquitin-protein ligase WWP1 [K05633; EC 2.3.2.26]
- VPS29 (513840): vacuolar protein sorting-associated protein 29 [K18467]
- SMURF1 (513902): E3 ubiquitin-protein ligase SMURF1 isoform X3 [K04678; EC 2.3.2.26]
- VPS37A (513985): vacuolar protein sorting-associated protein 37A [K12185]
- KIF5B (514261): kinesin-1 heavy chain [K10396; EC 5.6.1.3]
- ZFYVE27 (514383): protrudin [K19368]
- SNX5 (514423): sorting nexin-5 [K17920]
- SMAP2 (514465): stromal membrane-associated protein 2 [K12486]
- PLD1 (514554): phospholipase D1 [K01115; EC 3.1.4.4]
- GIT1 (515088): ARF GTPase-activating protein GIT1 isoform X2 [K05737]
- SMAD3 (515125): mothers against decapentaplegic homolog 3 [K23605]
- AP2A2 (515216): AP-2 complex subunit alpha-2 [K11824]
- ACAP3 (515444): arf-GAP with coiled-coil, ANK repeat and PH domain-containing protein 3 [K12489]
- BOLA (515712): MHC class I heavy chain isoform 1 precursor [K06751]
- SMAD2 (516010): mothers against decapentaplegic homolog 2 [K04500]
- SMAP1 (516032): stromal membrane-associated protein 1 isoform X1 [K12486]
- GIT2 (516048): ARF GTPase-activating protein GIT2 [K12487]
- FOLR3 (516067): folate receptor alpha precursor [K13649]
- EEA1 (516259): early endosome antigen 1 isoform X2 [K12478]
- IQSEC2 (517311): IQ motif and SEC7 domain-containing protein 2 isoform X3 [K12495]
- AP2M1 (517446): AP-2 complex subunit mu [K11826]
- CYTH4 (517887): cytohesin-4 [K18441]
- ARF4 (518601): ADP-ribosylation factor 4 [K07939]
- RAB11FIP1 (518839): rab11 family-interacting protein 1 isoform X3 [K12484]
- SNX4 (519597): sorting nexin-4 [K17919]
- SH3GL3 (520311): endophilin-A3 isoform X3 [K11247]
- SNX12 (520739): sorting nexin-12 [K17918]
- GRK6 (521413): G protein-coupled receptor kinase 6 isoform 1 [K08291; EC 2.7.11.16]
- IQSEC1 (521541): IQ motif and SEC7 domain-containing protein 1 [K12495]
- VPS35 (521864): vacuolar protein sorting-associated protein 35 [K18468]
- PLD2 (522159): phospholipase D2 [K01115; EC 3.1.4.4]
- AGAP1 (522241): arf-GAP with GTPase, ANK repeat and PH domain-containing protein 1 isoform X1 [K12491]
- PSD2 (523045): PH and SEC7 domain-containing protein 2 [K12494]
- PSD (523124): PH and SEC7 domain-containing protein 1 [K12494]
- PIP5KL1 (523736): phosphatidylinositol 4-phosphate 5-kinase-like protein 1 [K13712; EC 2.7.1.68]
- ASAP3 (523797): arf-GAP with SH3 domain, ANK repeat and PH domain-containing protein 3 [K12488]
- CHMP2A (523847): charged multivesicular body protein 2a [K12191]
- PARD6A (524653): partitioning defective 6 homolog alpha [K06093]
- CBLB (525906): E3 ubiquitin-protein ligase CBL-B [K04707, K22517; EC 2.3.2.27, 2.3.2.27]
- CBL (527418): E3 ubiquitin-protein ligase CBL isoform X1 [K04707; EC 2.3.2.27]
- PARD3 (527964): partitioning defective 3 homolog isoform X1 [K04237]
- RUFY1 (528153): RUN and FYVE domain-containing protein 1 isoform X1 [K12482]
- SNX3 (528265): sorting nexin-3 [K17918]
- PRKCI (528478): protein kinase C iota type [K06069; EC 2.7.11.13]
- PSD3 (531459): PH and SEC7 domain-containing protein 3 isoform X1 [K12494]
- PSD4 (532237): PH and SEC7 domain-containing protein 4 isoform X3 [K12494]
- STAMBP (532672): STAM-binding protein [K11866; EC 3.4.19.12]
- SNX6 (532685): sorting nexin-6 [K17920]
- CDC42 (532712): cell division control protein 42 homolog [K04393]
- RAB11B (532723): ras-related protein Rab-11B [K07905]
- ARFGAP3 (532778): ADP-ribosylation factor GTPase-activating protein 3 [K12493]
- BoLA (533050): major histocompatibility complex, class I, A precursor [K06751]
- GBF1 (533207): Golgi-specific brefeldin A-resistance guanine nucleotide exchange factor 1 [K18443]
- PDCD6IP (533406): programmed cell death 6-interacting protein isoform X2 [K12200]
- WASHC1 (533602): WASH complex subunit 1 [K18461]
- SH3GLB1 (533918): endophilin-B1 [K11248]
- SPART (534027): spartin [K19366]
- CAPZA1 (534656): F-actin-capping protein subunit alpha-1 [K10364]
- RAB11A (534708): ras-related protein Rab-11A [K07904]
- VPS25 (534750): vacuolar protein-sorting-associated protein 25 [K12189]
- TGFBR2 (535376): TGF-beta receptor type-2 precursor [K04388; EC 2.7.11.30]
- VPS37B (535566): vacuolar protein sorting-associated protein 37B [K12185]
- SRC (535742): proto-oncogene tyrosine-protein kinase Src [K05704; EC 2.7.10.2]
- RAB11FIP5 (535992): rab11 family-interacting protein 5 [K12484]
- EPS15 (535998): epidermal growth factor receptor substrate 15 [K12472]
- AP2S1 (536553): AP-2 complex subunit sigma [K11827]
- ZFYVE16 (536671): zinc finger FYVE domain-containing protein 16 [K04679]
- PIP5K1B (537654): phosphatidylinositol 4-phosphate 5-kinase type-1 beta isoform X5 [K00889; EC 2.7.1.68]
- EHD2 (538348): EH domain-containing protein 2 [K12469]
- ACTR2 (538486): actin-related protein 2 [K17260]
- STAM2 (538505): signal transducing adapter molecule 2 [K04705]
- EPN3 (538660): epsin-3 [K12471]
- USP8 (538743): ubiquitin carboxyl-terminal hydrolase 8 [K11839; EC 3.4.19.12]
- KIF5C (538771): kinesin heavy chain isoform 5C [K10396; EC 5.6.1.3]
- TRAF6 (539124): TNF receptor-associated factor 6 [K03175; EC 2.3.2.27]
- RAB5B (539150): ras-related protein Rab-5B [K07888]
- CAPZA3 (539160): F-actin-capping protein subunit alpha-3 [K10364]
- PARD6G (539292): partitioning defective 6 homolog gamma [K06093]
- ARFGEF2 (539295): brefeldin A-inhibited guanine nucleotide-exchange protein 2 [K18442]
- VPS4B (539357): vacuolar protein sorting-associated protein 4B [K12196]
- ARPC4 (539459): actin-related protein 2/3 complex subunit 4 [K05755]
- PARD6B (539687): partitioning defective 6 homolog beta [K06093]
- FOLR1 (539750): folate receptor alpha precursor [K13649]
- RAB5A (539764): ras-related protein Rab-5A [K07887]
- RUFY2 (539779): RUN and FYVE domain-containing protein 2 [K12482]
- CHMP5 (539781): charged multivesicular body protein 5 [K12198]
- VPS37D (539811): vacuolar protein sorting-associated protein 37D [K12185]
- HSPA6 (539835): heat shock 70 kDa protein 6 [K03283]
- HSPA1L (540190): heat shock 70 kDa protein 1-like [K03283]
- WIPF1 (540304): WAS/WASL-interacting protein family member 1 [K19475]
- MDM2 (540378): E3 ubiquitin-protein ligase Mdm2 [K06643; EC 2.3.2.27]
- RAB11FIP2 (540709): rab11 family-interacting protein 2 [K12484]
- SMURF2 (540826): E3 ubiquitin-protein ligase SMURF2 [K04678; EC 2.3.2.26]
- ARPC2 (540838): actin-related protein 2/3 complex subunit 2 [K05758]
- VPS45 (541230): vacuolar protein sorting-associated protein 45 [K12479]
- CHMP7 (541288): charged multivesicular body protein 7 [K15053]
- ARPC5L (613421): actin-related protein 2/3 complex subunit 5-like protein [K05754]
- ZFYVE9 (613428): zinc finger FYVE domain-containing protein 9 isoform X1 [K04679]
- CHMP4A (613647): charged multivesicular body protein 4a [K12194]
- WASHC3 (613720): WASH complex subunit 3 [K18463]
- RAB5C (613749): ras-related protein Rab-5C [K07889]
- VPS37C (613817): vacuolar protein sorting-associated protein 37C [K12185]
- RNF41 (614134): E3 ubiquitin-protein ligase NRDP1 [K11981; EC 2.3.2.27]
- VPS26B (614321): vacuolar protein sorting-associated protein 26B [K18466]
- ARPC5 (614345): actin-related protein 2/3 complex subunit 5 [K05754]
- RAB35 (614521): ras-related protein Rab-35 [K07876]
- BIN1 (614576): myc box-dependent-interacting protein 1 [K12562]
- AMPH (614722): amphiphysin [K12562]
- CAV3 (615310): caveolin-3 [K12959]
- RAB4A (615849): ras-related protein Rab-4A [K07879]
- CBLC (615866): E3 ubiquitin-protein ligase CBL-C [K04707, K22518; EC 2.3.2.27, 2.3.2.27]
- CHMP2B (615954): charged multivesicular body protein 2b [K12192]
- CHMP4B (616164): charged multivesicular body protein 4b [K12194]
- AGAP3 (616302): LOW QUALITY PROTEIN: arf-GAP with GTPase, ANK repeat and PH domain-containing protein 3 [K12491]
- ACTR3B (616404): actin-related protein 3B isoform X1 [K18584]
- WIPF2 (616849): WAS/WASL-interacting protein family member 2 [K19475]
- 616942: major histocompatibility complex, class I, A-like precursor [K06751]
- RAB31 (616979): ras-related protein Rab-31 [K07891]
- RAB22A (617385): ras-related protein Rab-22A [K07891]
- MVB12B (617416): multivesicular body subunit 12B isoform X1 [K12186]
- ASAP2 (618009): arf-GAP with SH3 domain, ANK repeat and PH domain-containing protein 2 isoform X1 [K12488]
- VPS4A (618168): vacuolar protein sorting-associated protein 4A [K12196]
- CYTH3 (618488): cytohesin-3 isoform X1 [K18441]
- VPS28 (618785): vacuolar protein sorting-associated protein 28 homolog [K12184]
- MGC126945 (767904): LOW QUALITY PROTEIN: uncharacterized protein LOC767904 [K06751]
- CYTH2 (768035): cytohesin-2 [K18441]
- 782032: LOW QUALITY PROTEIN: TNF receptor-associated factor 6-like [K03175; EC 2.3.2.27]
- CXCR2 (782719): C-X-C chemokine receptor type 2 [K05050]
- RAB10 (783373): ras-related protein Rab-10 [K07903]
- WASHC4 (783379): WASH complex subunit 4 isoform X1 [K18465]
- AP2A1 (784636): AP-2 complex subunit alpha-1 [K11824]
- 785503: LOW QUALITY PROTEIN: AP-2 complex subunit mu-like [K11826]
- 786363: tumor susceptibility gene 101 protein-like [K12183]
- WIPF3 (786606): WAS/WASL-interacting protein family member 3 isoform X2 [K19475]
- IQSEC3 (786925): IQ motif and SEC7 domain-containing protein 3 isoform X1 [K12495]
- CHMP1A (789414): charged multivesicular body protein 1a [K12197]
- 789829: sorting nexin-5/6/32 [K17920]

Compounds on the reference map, across all species
GDP; GTP; 1-Phosphatidyl-1D-myo-inositol 3-phosphate; 1-Phosphatidyl-D-myo-inositol 4,5-bisphosphate; Phosphatidylinositol-3,4,5-trisphosphate; 1-Phosphatidyl-1D-myo-inositol 3,5-bisphosphate

Related pathways
- Cytokine-cytokine receptor interaction; Phosphatidylinositol signaling system; SNARE interactions in vesicular transport; Lysosome biogenesis; TGF-beta signaling pathway

References
- Acconcia F et al. Ubiquitin in trafficking: the network at work. Exp Cell Res 315:1610-8 (2009) doi:10.1016/j.yexcr.2008.10.014
- Donaldson JG et al. Clathrin-independent endocytosis: a unique platform for cell signaling and PM remodeling. Cell Signal 21:1-6 (2009) doi:10.1016/j.cellsig.2008.06.020
- Sorkin A. Cargo recognition during clathrin-mediated endocytosis: a team effort. Curr Opin Cell Biol 16:392-9 (2004) doi:10.1016/j.ceb.2004.06.001
- Raiborg C and Stenmark H. The ESCRT machinery in endosomal sorting of ubiquitylated membrane proteins. Nature 458:445-52 (2009) doi:10.1038/nature07961
- Scita G and Di Fiore PP. The endocytic matrix. Nature 463:464-73 (2010) doi:10.1038/nature08910
- Le Roy C and Wrana JL. Clathrin- and non-clathrin-mediated endocytic regulation of cell signalling. Nat Rev Mol Cell Biol 6:112-26 (2005) doi:10.1038/nrm1571
- Jovic M et al. The early endosome: a busy sorting station for proteins at the crossroads. Histol Histopathol 25:99-112 (2010) doi:10.14670/HH-25.99
- Pietiainen VM et al. Viral entry, lipid rafts and caveosomes. Ann Med 37:394-403 (2005) doi:10.1080/07853890510011976
- Grant BD and Donaldson JG. Pathways and mechanisms of endocytic recycling. Nat Rev Mol Cell Biol 10:597-608 (2009) doi:10.1038/nrm2755
- Cullen PJ and Korswagen HC. Sorting nexins provide diversity for retromer-dependent trafficking events. Nat Cell Biol 14:29-37 (2012) doi:10.1038/ncb2374
